RNA processing > RNA 3'-end processing > mRNA polyadenylation > Cleavage Factor II (CF-IIm) complex > component Clp1
Solanum lycopersicum, MapMan bin assignment (PLAZA 5.0)

Identifier: 16.3.1.5.1
Parent bin: RNA processing > RNA 3'-end processing > mRNA polyadenylation > Cleavage Factor II (CF-IIm) complex

Genes assigned to this bin (1):
- LOC101249197 (protein CLP1 homolog)
